Type III secretion system in Gynuella sunshinyii YC6258

Genome GCF_000940805.1 (Gammaproteobacteria); 8 of 37 orthologous groups present.

- FlgN, Flagellar biosynthesis/type III secretory pathway chaperone FlgN (COG3418): YC6258_RS21420 (WP_044618721.1, 161 aa)
- MltE, Lytic murein transglycosylase or regulatory protein (may contain LysM/invasin domain), includes type III secretion system proteins IagB/IpgF/YsaH (COG0741): YC6258_RS11455 (WP_082070660.1, 188 aa), YC6258_RS14845 (WP_082070736.1, 682 aa), YC6258_RS15135 (WP_044617729.1, 569 aa)
- SctG, Type III secretion system pilotin YscW/InvH/MxiM, SctG/YbaY family (COG3126): YC6258_RS09180 (WP_044616733.1, 144 aa)
- SctL, Flagellar biosynthesis/Type III secretion system stator protein FliH/YscL/OrgB/HrpE, SctL family (COG1317): YC6258_RS02875 (WP_044615711.1, 222 aa), YC6258_RS19275 (WP_044618368.1, 480 aa)
- SctN, Flagellar biosynthesis/Type III secretion system ATPase FliI/YscN/InvC/EscN, SctN family (COG1157): YC6258_RS02870 (WP_044615710.1, 440 aa), YC6258_RS19270 (WP_044620216.1, 474 aa)
- SctQ, Flagellar biosynthesis/Type III secretion system protein FliN/YscQ/SpaO/HrcQ, SctQ family (COG1886): YC6258_RS02840 (WP_052830019.1, 97 aa), YC6258_RS02845 (WP_044615705.1, 251 aa), YC6258_RS19190 (WP_044618354.1, 156 aa)
- YlqH, Type III secretion system substrate exporter, FlhB-like (COG2257): YC6258_RS21085 (WP_044618668.1, 93 aa)
- YopM, Type III secretion system effector YopM, contains leucine-rich repeats (COG4886): YC6258_RS26565 (WP_044619551.1, 468 aa), YC6258_RS26580 (WP_044619554.1, 466 aa)
Not found in this genome: LcrH (COG6021), LcrQ (COG6030), SctA (COG6009), SctB (COG6010), SctD (COG6011), SctE (COG5613), SctF (COG6012), SctI (COG6013), SctJ (COG4669), SctK (COG6014), SctO (COG6015), SctP (COG6016), SctR (COG4790), SctS (COG4794), SctT (COG4791), SctU (COG4792), SctV (COG4789), SctW (COG6017), SycN (COG6023), TyeA (COG6024), YopE (COG6025), YopH (COG5599), YopP (COG6026), YopR (COG6028), YopT (COG6029), YscB (COG6020), YscE (COG6019), YscG (COG6018), YscX (COG6022)
